UDP-alpha-D-glucuronate biosynthesis in Hymenobacter roseosalivarius DSM 11622

Class: Nucleotide-sugar biosynthesis. Proteins placed by automatic annotation (unreviewed entries).

Sub-pathway: UDP-alpha-D-glucuronate from UDP-alpha-D-glucose
Step 1 of 1: UDP-glucose 6-dehydrogenase (EC 1.1.1.22). Genes: SAMN00120144_0919 (A0A1W1V7Z0)
  UDP-alpha-D-glucose + 2 NAD(+) + H2O = UDP-alpha-D-glucuronate + 2 NADH + 3 H(+) [RHEA:23596]
